Amino sugar and nucleotide sugar metabolism - Legionella spiritensis
KEGG pathway lss00520
Organism: Legionella spiritensis (Prokaryotes > Bacteria > other Gammaproteobacteria > Legionella)
Derived from the reference map by orthology, which does not show that the pathway is active here.
Class: Metabolism > Glycan biosynthesis and metabolism

## UDP-MurNAc biosynthesis, Fru-6P => UDP-MurNAc (module M00995, complete in this genome)
1) D-Fructose 6-phosphate => D-Glucosamine 6-phosphate. L-Glutamine + D-Fructose 6-phosphate <=> L-Glutamate + D-Glucosamine 6-phosphate (R00768, EC 2.6.1.16). Catalysed by glutamine---fructose-6-phosphate transaminase (isomerizing): glmS (NCTC12082_01893).
2) D-Glucosamine 6-phosphate <=> alpha-D-Glucosamine 1-phosphate. alpha-D-Glucosamine 1-phosphate <=> D-Glucosamine 6-phosphate (R02060, EC 5.4.2.10). Catalysed by phosphoglucosamine mutase: msrA_1 (NCTC12082_01851).
3) alpha-D-Glucosamine 1-phosphate => N-Acetyl-alpha-D-glucosamine 1-phosphate. Acetyl-CoA + alpha-D-Glucosamine 1-phosphate <=> CoA + N-Acetyl-alpha-D-glucosamine 1-phosphate (R05332, EC 2.3.1.157). Catalysed by bifunctional UDP-N-acetylglucosamine pyrophosphorylase / glucosamine-1-phosphate N-acetyltransferase: glmU (NCTC12082_02138).
4) N-Acetyl-alpha-D-glucosamine 1-phosphate => UDP-N-acetyl-alpha-D-glucosamine. UTP + N-Acetyl-alpha-D-glucosamine 1-phosphate <=> Diphosphate + UDP-N-acetyl-alpha-D-glucosamine (R00416, EC 2.7.7.23). Catalysed by bifunctional UDP-N-acetylglucosamine pyrophosphorylase / glucosamine-1-phosphate N-acetyltransferase: glmU.
5) UDP-N-acetyl-alpha-D-glucosamine => UDP-N-acetyl-3-(1-carboxyvinyl)-D-glucosamine. Phosphoenolpyruvate + UDP-N-acetyl-alpha-D-glucosamine <=> UDP-N-acetyl-3-(1-carboxyvinyl)-D-glucosamine + Orthophosphate (R00660, EC 2.5.1.7). Catalysed by UDP-N-acetylglucosamine 1-carboxyvinyltransferase: murA (NCTC12082_00127).
6) UDP-N-acetyl-3-(1-carboxyvinyl)-D-glucosamine => UDP-N-acetylmuramate. UDP-N-acetylmuramate + NAD+ <=> UDP-N-acetyl-3-(1-carboxyvinyl)-D-glucosamine + NADH + H+ (R03191, EC 1.3.1.98). Catalysed by UDP-N-acetylmuramate dehydrogenase: murB (NCTC12082_01752). Alternatively: UDP-N-acetylmuramate + NADP+ <=> UDP-N-acetyl-3-(1-carboxyvinyl)-D-glucosamine + NADPH + H+ (R03192, EC 1.3.1.98). Catalysed by UDP-N-acetylmuramate dehydrogenase: murB.

## UDP-Glc biosynthesis, Glc => UDP-Glc (module M00549, complete in this genome)
1) alpha-D-Glucose => alpha-D-Glucose 6-phosphate. ATP + alpha-D-Glucose <=> ADP + alpha-D-Glucose 6-phosphate (R01786, EC 2.7.1.2). Catalysed by glucokinase: glk (NCTC12082_00097).
2) alpha-D-Glucose 6-phosphate <=> D-Glucose 1-phosphate. D-Glucose 1-phosphate <=> alpha-D-Glucose 6-phosphate (R00959, EC 5.4.2.2). Catalysed by phosphomannomutase / phosphoglucomutase: algC (NCTC12082_02509).
3) D-Glucose 1-phosphate <=> UDP-glucose. UTP + D-Glucose 1-phosphate <=> Diphosphate + UDP-glucose (R00289, EC 2.7.7.9). Catalysed by UTP--glucose-1-phosphate uridylyltransferase: galU (NCTC12082_00954).

## GDP-Man biosynthesis, Fru-6P => GDP-Man (module M01000, complete in this genome)
1) D-Fructose 6-phosphate <=> D-Mannose 6-phosphate. D-Mannose 6-phosphate <=> D-Fructose 6-phosphate (R00772, EC 5.3.1.8). Catalysed by mannose-1-phosphate guanylyltransferase / mannose-6-phosphate isomerase: cpsB (NCTC12082_02129).
2) D-Mannose 6-phosphate <=> D-Mannose 1-phosphate (R01818, EC 5.4.2.8). Catalysed by phosphomannomutase / phosphoglucomutase: algC.
3) D-Mannose 1-phosphate <=> GDP-mannose. GTP + D-Mannose 1-phosphate <=> Diphosphate + GDP-mannose (R00885, EC 2.7.7.13). Catalysed by mannose-1-phosphate guanylyltransferase / mannose-6-phosphate isomerase: cpsB.

## UDP-GlcA/GalA biosynthesis, UDP-Glc => UDP-GlcA => UDP-GalA (module M00999, complete in this genome)
1) UDP-glucose => UDP-glucuronate. UDP-glucose + H2O + 2 NAD+ <=> UDP-glucuronate + 2 NADH + 2 H+ (R00286, EC 1.1.1.22). Catalysed by UDPglucose 6-dehydrogenase: ugd (NCTC12082_00955).
2) UDP-glucuronate <=> UDP-D-galacturonate (R01385, EC 5.1.3.6). Catalysed by UDP-glucuronate 4-epimerase: capI (NCTC12082_00146).

## UDP-MurNAc biosynthesis, anhMurNAc => UDP-MurNAc (module M00996, partly present)
1) 1,6-Anhydro-N-acetyl-beta-muramate => N-Acetylmuramic acid 6-phosphate. ATP + 1,6-Anhydro-N-acetyl-beta-muramate + H2O <=> ADP + N-Acetylmuramic acid 6-phosphate (R12755, EC 2.7.1.170). Catalysed by anhydro-N-acetylmuramic acid kinase: anmK (NCTC12082_00482).
2) N-Acetylmuramic acid 6-phosphate => N-Acetylmuramate. Reaction R11785. No gene is listed for this step.
3) N-Acetylmuramate => N-Acetylmuramic acid alpha-1-phosphate. N-Acetylmuramate + ATP <=> N-Acetylmuramic acid alpha-1-phosphate + ADP (R11024, EC 2.7.1.221). Catalysed by N-acetylmuramate 1-kinase: NCTC12082_02289.
4) N-Acetylmuramic acid alpha-1-phosphate => UDP-N-acetylmuramate. N-Acetylmuramic acid alpha-1-phosphate + UTP <=> UDP-N-acetylmuramate + Diphosphate (R11025, EC 2.7.7.99). Catalysed by N-acetyl-alpha-D-muramate 1-phosphate uridylyltransferase: rmlA1 (NCTC12082_02288).

## Further reactions
- UDP-glucose <=> UDP-alpha-D-galactose (R00291, EC 5.1.3.2). Catalysed by UDP-glucose 4-epimerase: galE_1 (NCTC12082_00086), galE_2 (NCTC12082_00462).
- Chitin => N-Acetyl-D-glucosamine. Chitin + H2O <=> N-Acetyl-D-glucosamine + Chitin (R01206, EC 3.2.1.14). Catalysed by chitinase: chiA (NCTC12082_00368).
- N-Acetyl-D-glucosamine => N-Acetyl-alpha-D-glucosamine 1-phosphate. N-Acetyl-D-glucosamine + ATP <=> N-Acetyl-alpha-D-glucosamine 1-phosphate + ADP (R08968, EC 2.7.1.162, 2.7.1.-). Catalysed by N-acetylmuramate 1-kinase: NCTC12082_02289.
- Chitin => Chitobiose. Chitin + H2O <=> Chitobiose + Chitin (R02334, EC 3.2.1.14). Catalysed by chitinase: chiA.
- Chitobiose => N-Acetyl-D-glucosamine. Chitobiose + H2O <=> 2 N-Acetyl-D-glucosamine (R00022, EC 3.2.1.52). Catalysed by beta-N-acetylhexosaminidase: ybbD (NCTC12082_02599), bglX (NCTC12082_00142).
- alpha-D-Glucose 6-phosphate <=> beta-D-Fructose 6-phosphate (R02740, EC 5.3.1.9). Catalysed by glucose-6-phosphate isomerase: gpi (NCTC12082_02029).
- alpha-D-Glucose 6-phosphate <=> D-Fructose 6-phosphate (R13199, EC 5.3.1.9). Catalysed by glucose-6-phosphate isomerase: gpi.

## Other genes on the map
- tuaD (NCTC12082_00066): UDP-glucose/GDP-mannose dehydrogenase [K13015; EC 1.1.1.136]
- gfo (NCTC12082_00067): oxidoreductase [K13020; EC 1.1.1.335]
- arnB (NCTC12082_00419): aminotransferase [K13017; EC 2.6.1.98]
- lpxD_1 (NCTC12082_00068): UDP-3-O-[3-hydroxymyristoyl] glucosamine N-acyltransferase [K13018; EC 2.3.1.201]
- wecB (NCTC12082_00069): UDP-N-acetylglucosamine 2-epimerase [K13019; EC 5.1.3.23]
- ascD (NCTC12082_01979): NAD(P)H-flavin reductase [K00523; EC 1.17.1.1]

## Modules complete in this genome
- UDP-Glc biosynthesis, Glc => UDP-Glc (M00549)
- UDP-GlcNAc biosynthesis, prokaryotes, Fru-6P => UDP-GlcNAc (M00909)
- UDP-MurNAc biosynthesis, Fru-6P => UDP-MurNAc (M00995)
- UDP-GlcA/GalA biosynthesis, UDP-Glc => UDP-GlcA => UDP-GalA (M00999)
- GDP-Man biosynthesis, Fru-6P => GDP-Man (M01000)
